Pathway: Oxidative phosphorylation - Dictyostelium purpureum (cellular slime mold)
KEGG pathway dpp00190
Organism: Dictyostelium purpureum (cellular slime mold) (Eukaryotes > Protists > Amoebozoa > Dictyostelia)
The steps and any description are KEGG's general ones. This genome's genes are matched to them by orthology.
Class: Metabolism > Energy metabolism

[Reactions]
Succinate + Quinone => Fumarate + Hydroquinone. Quinone + Succinate <=> Hydroquinone + Fumarate (R02164, EC 1.3.5.1). Catalysed by succinate dehydrogenase (ubiquinone) flavoprotein subunit: DICPUDRAFT_48520; succinate dehydrogenase (ubiquinone) iron-sulfur subunit: DICPUDRAFT_93700; succinate dehydrogenase (ubiquinone) cytochrome b560 subunit: DICPUDRAFT_98679, DICPUDRAFT_92482.
Ubiquinone + NADH + H+ => Ubiquinol + NAD+. Ubiquinone + NADH + H+ + 4 H+ <=> Ubiquinol + NAD+ + 4 H+ (R11945, EC 7.1.1.2). Catalysed by NADH dehydrogenase (ubiquinone) Fe-S protein 7: DICPUDRAFT_29263; NADH dehydrogenase (ubiquinone) Fe-S protein 8: DICPUDRAFT_89000; NADH dehydrogenase (ubiquinone) flavoprotein 1: DICPUDRAFT_158468; NADH dehydrogenase (ubiquinone) flavoprotein 2: DICPUDRAFT_57306.
Ubiquinone + Succinate <=> Ubiquinol + Fumarate (R13223, EC 1.3.5.1). Catalysed by succinate dehydrogenase (ubiquinone) flavoprotein subunit: DICPUDRAFT_48520; succinate dehydrogenase (ubiquinone) iron-sulfur subunit: DICPUDRAFT_93700.

[Other genes on the map]
DICPUDRAFT_55192: hypothetical protein [K03937]
DICPUDRAFT_95550: hypothetical protein [K03938]
DICPUDRAFT_42045: hypothetical protein [K03939]
DICPUDRAFT_154324: hypothetical protein [K03945]
DICPUDRAFT_52529: hypothetical protein [K03946]
DICPUDRAFT_29534: hypothetical protein [K03949]
DICPUDRAFT_147508: hypothetical protein [K03952]
DICPUDRAFT_97564: hypothetical protein [K03953]
DICPUDRAFT_41960: hypothetical protein [K03954]
DICPUDRAFT_91715: hypothetical protein [K03955]
DICPUDRAFT_98581: hypothetical protein [K11352]
DICPUDRAFT_147037: hypothetical protein [K11353]
DICPUDRAFT_92578: hypothetical protein [K03963]
DICPUDRAFT_94575: hypothetical protein [K03965]
DICPUDRAFT_78261: hypothetical protein [K03885; EC 1.6.5.9]
DICPUDRAFT_97816: hypothetical protein [K03885; EC 1.6.5.9]
DICPUDRAFT_148767: hypothetical protein [K03885; EC 1.6.5.9]
DICPUDRAFT_82910: hypothetical protein [K00411; EC 7.1.1.8]
DICPUDRAFT_51655: hypothetical protein [K00413]
DICPUDRAFT_152169: hypothetical protein [K00416]
DICPUDRAFT_52896: hypothetical protein [K00417]
DICPUDRAFT_88458: hypothetical protein [K00418]
DICPUDRAFT_37192: hypothetical protein [K00419]
DICPUDRAFT_81366: hypothetical protein [K02257; EC 2.5.1.141]
DICPUDRAFT_56297: hypothetical protein [K02265]
DICPUDRAFT_147409: hypothetical protein [K02267]
DICPUDRAFT_10734: hypothetical protein [K02258]
DICPUDRAFT_54540: hypothetical protein [K02259; EC 1.17.99.9]
DICPUDRAFT_157498: hypothetical protein [K02260]
DICPUDRAFT_50316: hypothetical protein [K08738]
DICPUDRAFT_52984: hypothetical protein [K02133; EC 7.1.2.2]
DICPUDRAFT_160424: hypothetical protein [K02136]
DICPUDRAFT_92704: hypothetical protein [K02134]
DICPUDRAFT_153282: hypothetical protein [K02135]
DICPUDRAFT_97908: hypothetical protein [K02137]
DICPUDRAFT_47400: vacuolar H+-ATPase A subunit [K02145; EC 7.1.2.2]
DICPUDRAFT_50012: vacuolar H+ ATPase B subunit [K02147]
DICPUDRAFT_37483: H(+)-transporting ATPase [K02148]
DICPUDRAFT_52292: hypothetical protein [K02149]
DICPUDRAFT_52389: vacuolar H+-ATPase E subunit [K02150]
DICPUDRAFT_51758: hypothetical protein [K02151]
DICPUDRAFT_30387: hypothetical protein [K02152]
DICPUDRAFT_156018: hypothetical protein [K02144]
DICPUDRAFT_48856: vacuolar proton ATPase 100-kDa subunit [K02154]
DICPUDRAFT_76883: hypothetical protein [K02155]
DICPUDRAFT_30216: vacuolar ATPase proteolipid subunit [K02155]
DICPUDRAFT_46478: hypothetical protein [K03661]
DICPUDRAFT_96211: hypothetical protein [K02146]
DICPUDRAFT_147817: P-type ATPase [K01535; EC 7.1.2.1]
DICPUDRAFT_8867: hypothetical protein [K01507; EC 3.6.1.1]
DICPUDRAFT_94197: hypothetical protein [K01507; EC 3.6.1.1]
DICPUDRAFT_45674: hypothetical protein [K00937; EC 2.7.4.1]

[Compounds on the reference map, across all species]
H2O; ATP; NAD+; NADH; Oxygen; ADP; Orthophosphate; Diphosphate; Succinate; H+; Fumarate; Triphosphate
